One subsystem of AGORA2 Escherichia coli FDAARGOS 170, a genome-scale metabolic model of Escherichia coli FDAARGOS 170, version 2.01: 3 reactions and 6 genes.

1. Superoxide Dismutase, EC 1.15.1.1
   2 proton + 2 superoxide -> Hydrogen peroxide + O2  (cytosol)
   Genes: Escherichia_coli_FDAARGOS_170__.RAST.CDS.224 or Escherichia_coli_FDAARGOS_170__.RAST.CDS.2785 or Escherichia_coli_FDAARGOS_170__.RAST.CDS.2795

2. hydrogen peroxide reductase (thioredoxin), EC 1.11.1.7
   Hydrogen peroxide + Reduced thioredoxin -> 2 Water + Oxidized thioredoxin  (cytosol)
   Genes: Escherichia_coli_FDAARGOS_170__.RAST.CDS.373

3. Hydrogen-Peroxide:Hydrogen-Peroxide Oxidoreductase Ec:1.11.1.6
   2 Hydrogen peroxide -> 2 Water + O2  (cytosol)
   Genes: Escherichia_coli_FDAARGOS_170__.RAST.CDS.2708 or Escherichia_coli_FDAARGOS_170__.RAST.CDS.185

Subsystem: ROS detoxification